EMBL GEMs Amycolatopsis nigrescens CSC17Ta 90: Glutamate metabolism
Organism: Amycolatopsis nigrescens CSC17Ta 90
5 reactions and 9 genes.
The model file names no subsystems; reactions are grouped by the subsystem or pathway that their identifiers have in BiGG, VMH, KEGG or MetaCyc, so a group may be only a fragment of its pathway.

1. Glutamine synthetase, EC 6.3.1.2
   ATP + L-Glutamate + Ammonium → ADP + L-Glutamine + H+ + Phosphate  (cytosol)
   Genes: WP_020666677.1 and WP_020667924.1 and WP_026360259.1 and WP_084628497.1

2. Glutamate synthase (NADPH), EC 1.4.1.13
   2-Oxoglutarate + L-Glutamine + H+ + NADPH → 2 L-Glutamate + NADP+  (cytosol)
   Genes: WP_020666804.1 and WP_026360051.1

3. Glutamate Decarboxylase, EC 4.1.1.15
   L-Glutamate + H+ → 4-Aminobutanoate + CO2  (cytosol)
   Genes: WP_020669657.1

4. Glutamate dehydrogenase  NAD, EC 1.4.1.4
   L-Glutamate + H2O + NAD+ → 2-Oxoglutarate + H+ + NADH + Ammonium  (cytosol)
   Genes: WP_020666406.1 or WP_020673590.1

5. Glutamate dehydrogenase (NADP), EC 1.4.1.4
   L-Glutamate + H2O + NADP+ ⇌ 2-Oxoglutarate + H+ + NADPH + Ammonium  (cytosol)
   Genes: WP_020673590.1

Genes: WP_020666677.1, WP_020667924.1, WP_026360259.1, WP_084628497.1, WP_020669657.1, WP_020666406.1, WP_020673590.1, WP_020666804.1, WP_026360051.1